Organism: Petrocella atlantisensis. Proteins placed by automatic annotation (unreviewed entries).

Member: thymidylate synthase (EC 2.1.1.45). Genes: thyA (PATL70BA_0602, A0A3P7NUB3)
  dUMP + (6R)-5,10-methylene-5,6,7,8-tetrahydrofolate = 7,8-dihydrofolate + dTMP [RHEA:12104]

Pathway: dTTP biosynthesis (pyrimidine metabolism) in Petrocella atlantisensis.
